# DNA damage response > nucleotide excision repair (NER) > global genome nucleotide excision repair (GG-NER) > UV-damaged DNA-binding protein (UV-DDB) heterodimer

Organism: Physcomitrium patens
Source: MapMan bin assignment (PLAZA 5.0)

DNA damage response > nucleotide excision repair (NER) > global genome nucleotide excision repair (GG-NER) > UV-damaged DNA-binding protein (UV-DDB) heterodimer > ubiquitination complex adapter component DDB1 (2):
LOC112286784 LOC112292408

DNA damage response > nucleotide excision repair (NER) > global genome nucleotide excision repair (GG-NER) > UV-damaged DNA-binding protein (UV-DDB) heterodimer > component DDB2 (1):
- LOC112285391 (protein DAMAGED DNA-BINDING 2)

Identifier: 14.6.1.3
Parent bin: DNA damage response > nucleotide excision repair (NER) > global genome nucleotide excision repair (GG-NER)
Child terms with annotated genes: DNA damage response > nucleotide excision repair (NER) > global genome nucleotide excision repair (GG-NER) > UV-damaged DNA-binding protein (UV-DDB) heterodimer > ubiquitination complex adapter component DDB1 (2); DNA damage response > nucleotide excision repair (NER) > global genome nucleotide excision repair (GG-NER) > UV-damaged DNA-binding protein (UV-DDB) heterodimer > component DDB2 (1)
